N(7)-methylguanine-tRNA biosynthesis in Kryptolebias marmoratus

Class: tRNA modification. Proteins placed by automatic annotation (unreviewed entries).

Member: tRNA (guanine(46)-N(7))-methyltransferase (EC 2.1.1.33). Genes: METTL1 (A0A3Q3GG75)
  guanosine(46) in tRNA + S-adenosyl-L-methionine = N(7)-methylguanosine(46) in tRNA + S-adenosyl-L-homocysteine [RHEA:42708]
Other members. Genes: ENSKMAG00000002952.1 (A0A3Q2ZJK9)
